# RNA biosynthesis > RNA polymerase II-dependent transcription > transcription co-activation

Organism: Malus domestica
Source: MapMan bin assignment (PLAZA 5.0)

RNA biosynthesis > RNA polymerase II-dependent transcription > transcription co-activation > TAF module shared with SAGA/TFIId complexes (14):
- MD08G1049200
- MD09G1117900
- MD12G1023000
- MD03G1192300
- MD15G1039100
- MD09G1181700
- MD09G1184100
- MD17G1168400
- MD15G1039000
- MD11G1208800
- MD00G1143300
- MD15G1045700
- MD14G1020000
- MD17G1109200

RNA biosynthesis > RNA polymerase II-dependent transcription > transcription co-activation > TFIId complex (25):
- MD02G1133500
- MD02G1133700
- MD02G1287100
- MD03G1002100
- MD03G1005700
- MD03G1150900
- MD04G1047300
- MD04G1094100
- MD05G1255100
- MD06G1005900
- MD06G1211000
- MD09G1068300
- MD10G1061200
- MD10G1223700
- MD10G1235200
- MD11G1002100
- MD11G1008600
- MD12G1002700
- MD12G1113700
- MD12G1176800
- MD13G1008100
- MD14G1002000
- MD15G1246700
- MD16G1000100
- MD17G1061200

RNA biosynthesis > RNA polymerase II-dependent transcription > transcription co-activation > SAGA complex (40):
- MD04G1047300
- MD02G1256900
- MD10G1103000
- MD11G1164200
- MD00G1057900
- MD17G1115800
- MD09G1178000
- MD02G1084500
- MD15G1042700
- MD15G1245900
- MD09G1022400
- MD10G1336800
- MD00G1139400
- MD15G1211900
- MD03G1168800
- MD11G1194800
- MD11G1066800
- MD08G1052900
- MD07G1063600
- MD10G1193500
- MD08G1128500
- MD11G1066600
- MD11G1071300
- MD09G1125900
- MD02G1287100
- MD15G1163000
- MD03G1143400
- MD11G1153100
- MD02G1132600
- MD02G1020200
- MD17G1148700
- MD09G1125800
- MD05G1096600
- MD16G1035300
- MD03G1063100
- MD17G1021900
- MD11G1152800
- MD15G1108000
- MD17G1021800
- MD09G1011100

RNA biosynthesis > RNA polymerase II-dependent transcription > transcription co-activation > MEDIATOR complex (63):
- MD00G1059800
- MD00G1078900
- MD00G1110700
- MD01G1060600
- MD01G1174300
- MD02G1009700
- MD02G1034800
- MD02G1088400
- MD02G1272500
- MD03G1004100
- MD03G1032600
- MD03G1032700
- MD03G1269000
- MD04G1179600
- MD04G1224900
- MD05G1068400
- MD05G1096300
- MD05G1152100
- MD05G1169500
- MD05G1315300
- MD05G1315900
- MD05G1316200
- MD06G1119500
- MD07G1041400
- MD07G1137100
- MD07G1241000
- MD08G1006700
- MD08G1183200
- MD09G1192700
- MD10G1078600
- MD10G1088300
- MD10G1102600
- MD10G1146700
- MD10G1157700
- MD10G1158300
- MD10G1256400
- MD10G1296700
- MD10G1319700
- MD11G1036600
- MD11G1289800
- MD12G1050700
- MD12G1194700
- MD12G1241600
- MD13G1030100
- MD13G1144100
- MD13G1182100
- MD13G1182200
- MD14G1038600
- MD14G1049500
- MD14G1079700
- MD14G1088300
- MD14G1136300
- MD15G1005900
- MD15G1137900
- MD15G1175600
- MD15G1215700
- MD15G1215800
- MD15G1369800
- MD16G1020900
- MD16G1046800
- MD16G1047200
- MD16G1182600
- MD16G1227300

Identifier: 15.3.4
Parent bin: RNA biosynthesis > RNA polymerase II-dependent transcription
Child terms with annotated genes: RNA biosynthesis > RNA polymerase II-dependent transcription > transcription co-activation > TAF module shared with SAGA/TFIId complexes (14); RNA biosynthesis > RNA polymerase II-dependent transcription > transcription co-activation > TFIId complex (25); RNA biosynthesis > RNA polymerase II-dependent transcription > transcription co-activation > SAGA complex (40); RNA biosynthesis > RNA polymerase II-dependent transcription > transcription co-activation > MEDIATOR complex (63)
